flavin biosynthesis I (bacteria and plants) in Roseitalea porphyridii
Subsystem of Roseitalea-porphyridii (paromita98/RECONSTRUCTION-OF-GENOME-SCALE-METABOLIC-MODEL), a genome-scale metabolic model of Roseitalea porphyridii. It holds 10 reactions and 1 gene.

1. GTP 7,8-8,9-dihydrolase (diphosphate-forming), EC 3.5.4.25
   3 H2O + GTP -> PPi + 3 H+ + Formate + 2,5-Diamino-6-(5'-phosphoribosylamino)-4-pyrimidineone  (cytosol)
   Genes: NZ_CP036532_1_986437_985370

2. 2,5-Diamino-6-hydroxy-4-(5-phosphoribosylamino)-pyrimidine 2-aminohydrolase, EC 3.5.4.26
   H2O + H+ + 2,5-Diamino-6-(5'-phosphoribosylamino)-4-pyrimidineone -> NH3 + 5-Amino-6--5-phosphoribosylaminouracil  (cytosol)

3. 5-amino-6-(5-phosphoribitylamino)uracil:NADP+ 1'-oxidoreductase, EC 1.1.1.193
   NADP + 5-Amino-6--5-phosphoribitylaminouracil <-> H+ + NADPH + 5-Amino-6--5-phosphoribosylaminouracil  (cytosol)

4. D-ribulose 5-phosphate formate-lyase (L-3,4-dihydroxybutan-2-one 4-phosphate-forming), EC 4.1.99.12
   D-Ribulose5-phosphate -> H+ + Formate + 3-4-dihydroxy-2-butanone4-phosphate  (cytosol)
   Genes: NZ_CP036532_1_986437_985370

5. 5-amino-6-(D-ribitylamino)uracil butanedionetransferase, EC 2.5.1.78
   4--1-D-Ribitylamino-5-aminouracil + 3-4-dihydroxy-2-butanone4-phosphate <-> 2 H2O + Phosphate + H+ + 6-7-Dimethyl-8--1-D-ribityllumazine  (cytosol)

6. 6,7-Dimethyl-8-(1-D-ribityl)lumazine:6,7-dimethyl-8-(1-D-ribityl)lumazine 2,3-butanediyltransferase, EC 2.5.1.9
   H+ + 2 6-7-Dimethyl-8--1-D-ribityllumazine -> Riboflavin + 4--1-D-Ribitylamino-5-aminouracil  (cytosol)

7. ATP:riboflavin 5'-phosphotransferase, EC 2.7.1.26
   Riboflavin + ATP -> H+ + ADP + FMN  (cytosol)

8. ATP:FMN adenylyltransferase, EC 2.7.7.2
   ATP + FMN <-> PPi + FAD  (cytosol)

9. 2,5-diamino-6-ribitylamino-4(3H)-pyrimidinone 5'-phosphate deaminase, EC 3.5.4.26
   H2O + H+ + 2,5-diamino-6-ribitylamino-4(3H)-pyrimidinone 5'-phosphate -> NH3 + 5-Amino-6--5-phosphoribitylaminouracil  (cytosol)

10. pyrimidine phosphatase, EC 3.1.3.104
   H2O + 5-Amino-6--5-phosphoribitylaminouracil -> Phosphate + 4--1-D-Ribitylamino-5-aminouracil  (cytosol)